A KEGG organism pathway
Organism: Streptomyces phytohabitans (Prokaryotes > Bacteria > Actinomycetota > Streptomyces)
Derived from the reference map by orthology, which does not show that the pathway is active here.
Only part of this genome's gene assignments is listed here.

[Genes]
- ligA (ABXR15_06415): DNA ligase (NAD+) [K01972; EC 6.5.1.2]
- dnaB (ABXR15_13145): replicative DNA helicase [K02314; EC 5.6.2.3]
- dnaG (ABXR15_19815): DNA primase [K02316; EC 2.7.7.101]
- polA (ABXR15_22295): DNA polymerase I [K02335; EC 2.7.7.7]
- dnaE (ABXR15_21945): DNA polymerase III subunit alpha [K02337; EC 2.7.7.7]
- dnaN (ABXR15_13310): DNA polymerase III subunit beta [K02338; EC 2.7.7.7]
- holA (ABXR15_19525): DNA polymerase III subunit delta [K02340; EC 2.7.7.7]

The pathway described above: DNA replication - Streptomyces phytohabitans
KEGG pathway spih03030
Class: Genetic Information Processing > Replication and repair
